Virion - Adenovirus - Apteryx rowi (Okarito brown kiwi)
KEGG pathway arow03267
Organism: Apteryx rowi (Okarito brown kiwi) (Eukaryotes > Animals > Birds > Palaeognathae)
Projected from a reference pathway through KEGG orthologs, so not all of it need apply to this organism.
Class: Genetic Information Processing > Information processing in viruses

[Genes]
  CXADR (112969649): coxsackievirus and adenovirus receptor [K06788]
  CD80 (112974464): T-lymphocyte activation antigen CD80 [K05412]
  CD86 (112963962): T-lymphocyte activation antigen CD86 [K05413]
